Purine nucleoside salvage in Triplophysa tibetana

Class: Purine metabolism. Proteins placed by automatic annotation (unreviewed entries).

Member: purine-nucleoside phosphorylase (EC 2.4.2.1). Genes: E1301_Tti010521 (A0A5A9NDL8), E1301_Tti010207 (A0A5A9NZ83)
  guanosine + phosphate = alpha-D-ribose 1-phosphate + guanine [RHEA:13233]
  inosine + phosphate = alpha-D-ribose 1-phosphate + hypoxanthine [RHEA:27646]
  2'-deoxyinosine + phosphate = 2-deoxy-alpha-D-ribose 1-phosphate + hypoxanthine [RHEA:27750]
  2'-deoxyguanosine + phosphate = 2-deoxy-alpha-D-ribose 1-phosphate + guanine [RHEA:27738]
Member: purine-nucleoside phosphorylase (EC 2.4.2.1). Genes: E1301_Tti014681 (A0A5A9PMC5)
  a purine D-ribonucleoside + phosphate = a purine nucleobase + alpha-D-ribose 1-phosphate [RHEA:19805]
Member: purine-nucleoside phosphorylase (EC 2.4.2.1). Genes: E1301_Tti022892 (A0A5A9PF20), E1301_Tti015630 (A0A5A9PMA5)
  inosine + phosphate = alpha-D-ribose 1-phosphate + hypoxanthine [RHEA:27646]
  guanosine + phosphate = alpha-D-ribose 1-phosphate + guanine [RHEA:13233]
  2'-deoxyguanosine + phosphate = 2-deoxy-alpha-D-ribose 1-phosphate + guanine [RHEA:27738]
  2'-deoxyinosine + phosphate = 2-deoxy-alpha-D-ribose 1-phosphate + hypoxanthine [RHEA:27750]
Member: purine-nucleoside phosphorylase (EC 2.4.2.1). Genes: E1301_Tti014185 (A0A5A9N3L6)
  inosine + phosphate = alpha-D-ribose 1-phosphate + hypoxanthine [RHEA:27646]
  guanosine + phosphate = alpha-D-ribose 1-phosphate + guanine [RHEA:13233]
  2'-deoxyinosine + phosphate = 2-deoxy-alpha-D-ribose 1-phosphate + hypoxanthine [RHEA:27750]
  2'-deoxyguanosine + phosphate = 2-deoxy-alpha-D-ribose 1-phosphate + guanine [RHEA:27738]
